Organism: Brassica oleracea
Source: MapMan bin assignment (PLAZA 5.0)

NAD-dependent glycerol-3-phosphate dehydrogenase (3):
BolC3t15155H, BolC4t21920H, BolC5t34617H

Glycerol-3-phosphate acyltransferase (7):
BolC4t28148H, BolC5t34336H, BolC5t28833H, BolC8t52888H, BolC4t22565H, BolC9t52970H, BolC1t05315H

Glycerol-3-phosphate acyltransferase (2):
BolC1t00356H, BolC9t58209H

Lysophosphatidate acyltransferase (9):
BolC1t04490H, BolC2t09257H, BolC3t17277H, BolC3t21312H, BolC4t25032H, BolC5t33387H, BolC6t37621H, BolC6t38415H, BolC8t50923H

MapMan bin: Lipid metabolism > glycerolipid biosynthesis > phosphatidate > endoplasmic reticulum phosphatidate biosynthesis
Identifier: 5.2.1.2
Parent bin: Lipid metabolism > glycerolipid biosynthesis > phosphatidate
Child terms with annotated genes: Lipid metabolism > glycerolipid biosynthesis > phosphatidate > endoplasmic reticulum phosphatidate biosynthesis > NAD-dependent glycerol-3-phosphate dehydrogenase (3); Lipid metabolism > glycerolipid biosynthesis > phosphatidate > endoplasmic reticulum phosphatidate biosynthesis > glycerol-3-phosphate acyltransferase (GPAT4-8) (7); Lipid metabolism > glycerolipid biosynthesis > phosphatidate > endoplasmic reticulum phosphatidate biosynthesis > glycerol-3-phosphate acyltransferase (GPAT9) (2); Lipid metabolism > glycerolipid biosynthesis > phosphatidate > endoplasmic reticulum phosphatidate biosynthesis > lysophosphatidate acyltransferase (LPAT) (9)
